Gut microbiome atlas model msp_1227c: One carbon pool by folate
Organism: Libanicoccus massiliensis (metagenomic species pangenome msp_1227c)
16 reactions.
The model file names no subsystems; reactions are grouped by the subsystem or pathway that their identifiers have in BiGG, VMH, KEGG or MetaCyc, so a group may be only a fragment of its pathway.

reaction | equation | compartment | EC | gene rule | PMID
5,6,7,8-Tetrahydrofolate:NAD+ oxidoreductase | NADH + H+ + Dihydrofolate => NAD + Tetrahydrofolate | cytosol | 1.5.1.3 | - | -
Formate:tetrahydrofolate ligase (ADP-forming) | ATP + Formate + Tetrahydrofolate => ADP + Phosphate + 10-Formyltetrahydrofolate | cytosol | 3.5.4.9, 6.3.4.3 | - | -
5,10-Methenyltetrahydrofolate 5-hydrolase(decyclizing) | H2O + 5-10-Methenyltetrahydrofolate <=> H+ + 10-Formyltetrahydrofolate | cytosol | 3.5.4.9, 6.3.4.3 | - | -
10-Formyltetrahydrofolate:L-methionyl-tRNA N-formyltransferase | 10-Formyltetrahydrofolate + L-Methionyl-tRNA => H+ + Tetrahydrofolate + N-Formylmethionyl-tRNA | cytosol | 2.1.2.9 | - | -
dihydrofolate reductase | 2 NADP + Tetrahydrofolate => 2 NADPH + 2 H+ + Folate | cytosol | 1.5.1.3 | - | -
5,6,7,8-Tetrahydrofolate:NAD+ oxidoreductase | 2 NAD + Tetrahydrofolate <=> 2 NADH + 2 H+ + Folate | cytosol | 1.5.1.3 | - | -
5,6,7,8-Tetrahydrofolate:NADP+ oxidoreductase | NADPH + H+ + Dihydrofolate => NADP + Tetrahydrofolate | cytosol | 1.5.1.3 | - | -
5,10-methylenetetrahydrofolate:NADP+ oxidoreductase | NADP + 5-10-Methylenetetrahydrofolate <=> NADPH + 5-10-Methenyltetrahydrofolate | cytosol | 1.5.1.5 | - | -
rxn03005 | H2O + 5-10-Methenyltetrahydrofolate + GAR => 2 H+ + Tetrahydrofolate + N-Formyl-GAR | cytosol | 2.1.2.2 | - | -
5-methyltetrahydrofolate:NADP+ oxidoreductase | NADPH + H+ + 5-10-Methylenetetrahydrofolate => NADP + 5-Methyltetrahydrofolate | cytosol | 1.5.1.20, 1.7.99.5 | - | -
Dihydrofolate:NAD+ oxidoreductase | NAD + Dihydrofolate => NADH + H+ + Folate | cytosol | 1.5.1.3 | - | -
Dihydrofolate:NADP+ oxidoreductase | NADP + Dihydrofolate => NADPH + H+ + Folate | cytosol | 1.5.1.3 | - | -
5-Formyltetrahydrofolate cyclo-ligase (ADP-forming) | ATP + 5-Formyltetrahydrofolate => ADP + Phosphate + 5-10-Methenyltetrahydrofolate | cytosol | 6.3.3.2 | - | -
5-Formiminotetrahydrofolate ammonia-lyase (cyclizing) | 2 H+ + 5-Formiminotetrahydrofolate => NH3 + 5-10-Methenyltetrahydrofolate | cytosol | 4.3.1.4 | - | -
5-Formyltetrahydrofolate:L-glutamate N-formiminotransferase | L-Glutamate + 5-Formyltetrahydrofolate => H+ + Tetrahydrofolate + N-Formyl-L-glutamate | cytosol | 2.1.2.5 | - | -
5-methyltetrahydrofolate:NAD+ oxidoreductase | NADH + H+ + 5-10-Methylenetetrahydrofolate => NAD + 5-Methyltetrahydrofolate | cytosol | 1.5.1.20 | - | -